FMN biosynthesis in Dendrosporobacter quercicolus

Class: Cofactor biosynthesis. Proteins placed by automatic annotation (unreviewed entries).

Sub-pathway: FMN from riboflavin (ATP route)
Step 1 of 1: riboflavin kinase (EC 2.7.1.26); FAD synthase (EC 2.7.7.2). Genes: SAMN04488502_101379 (A0A1G9LKC5)
  riboflavin + ATP = FMN + ADP + H(+) [RHEA:14357]
  FMN + ATP + H(+) = FAD + diphosphate [RHEA:17237]
